DTMP biosynthesis via salvage pathway in Gouania willdenowi

Class: Pyrimidine metabolism. Proteins placed by automatic annotation (unreviewed entries).

Sub-pathway: dTMP from thymine
Step 1 of 2: thymidine phosphorylase (EC 2.4.2.4); pyrimidine-nucleoside phosphorylase (EC 2.4.2.2). Genes: tymp (A0A8C5GXZ8)
  thymidine + phosphate = 2-deoxy-alpha-D-ribose 1-phosphate + thymine [RHEA:16037]
